Vitamin B6 metabolism in Actinoplanes sp. N902-109
Subsystem of KBase model GCF_000389965.1, a genome-scale metabolic model of Actinoplanes sp. N902-109. It holds 9 reactions and 14 genes.
The model file names no subsystems; reactions are grouped by the subsystem or pathway that their identifiers have in BiGG, VMH, KEGG or MetaCyc, so a group may be only a fragment of its pathway.

1. D-erythrose 4-phosphate:NAD+ oxidoreductase (rxn01331_c0), EC 1.2.1.72
   H2O + NAD + D-Erythrose4-phosphate -> NADH + 2 H+ + 4-Phosphoerythronate  (cytosol)
   Genes: L083_RS10640 and L083_RS24910 and L083_RS16740 and L083_RS09010

2. ATP:pyridoxal 5'-phosphotransferase (rxn00124_c0), EC 2.7.1.35
   ATP + Pyridoxal <-> ADP + Pyridoxal phosphate + H+  (cytosol)
   Genes: L083_RS16105

3. O-Phospho-4-hydroxy-L-threonine phospho-lyase (adding water) (rxn03446_c0), EC 4.2.3.1
   H2O + 4-(Phosphonooxy)-threonine -> Phosphate + 4-Hydroxy-L-threonine  (cytosol)
   Genes: L083_RS37785 and L083_RS20100 and L083_RS34375 and L083_RS21770

4. ATP:pyridoxine 5'-phosphotransferase (rxn01396_c0), EC 2.7.1.-, 2.7.1.35
   ATP + Pyridoxol <-> ADP + H+ + Pyridoxine phosphate  (cytosol)
   Genes: L083_RS16105

5. Pyridoxine 5-phosphate:oxygen oxidoreductase (deaminating) (rxn00209_c0), EC 1.4.3.5
   O2 + Pyridoxine phosphate -> Pyridoxal phosphate + H2O2  (cytosol)
   Genes: L083_RS09555 and L083_RS02540

6. ATP:pyridoxal 5'-phosphotransferase (rxn01807_c0), EC 2.7.1.35
   ATP + PM <-> ADP + H+ + Pyridoxamine phosphate  (cytosol)
   Genes: L083_RS16105

7. Pyridoxamine-5'-phosphate:oxygen oxidoreductase (deaminating) (rxn00208_c0), EC 1.4.3.5
   H2O + O2 + Pyridoxamine phosphate -> NH3 + Pyridoxal phosphate + H2O2  (cytosol)
   Genes: L083_RS09555 and L083_RS02540

8. Pyridoxal 5-phosphate synthase (rxn05144_c0)
   L-Glutamine + Glyceraldehyde3-phosphate + D-Ribulose5-phosphate -> 3 H2O + Phosphate + Pyridoxal phosphate + L-Glutamate + H+  (cytosol)
   Genes: L083_RS29355 or L083_RS29360

9. O-Phospho-4-hydroxy-L-threonine:2-oxoglutarate aminotransferase (rxn03445_c0), EC 2.6.1.52
   2-Oxoglutarate + 4-(Phosphonooxy)-threonine <-> L-Glutamate + 2-Oxo-3-hydroxy-4-phosphobutanoate  (cytosol)
   Genes: L083_RS02530

Genes: L083_RS10640, L083_RS24910, L083_RS16740, L083_RS09010, L083_RS09555, L083_RS02540, L083_RS16105, L083_RS37785, L083_RS20100, L083_RS34375, L083_RS21770, L083_RS29355, L083_RS29360, L083_RS02530